Organism: Eragrostis curvula
Source: MapMan bin assignment (PLAZA 5.0)

Genes assigned to this bin (2):
- EJB05_25640
- EJB05_34774

MapMan bin: Coenzyme metabolism > pyridoxalphosphate biosynthesis > pyridoxal 5'-phosphate synthase complex > synthase component
Identifier: 7.7.1.1
Parent bin: Coenzyme metabolism > pyridoxalphosphate biosynthesis > pyridoxal 5'-phosphate synthase complex
